# Steroid degradation - Anoxybacillus sp. PDR2
KEGG pathway and00984
Organism: Anoxybacillus sp. PDR2 (Prokaryotes > Bacteria > Bacilli > Anoxybacillus)
Genes are placed on KEGG's reference pathway by orthology. The organism may not use every step.
Class: Metabolism > Xenobiotics biodegradation and metabolism

Reactions:
3-[(3aS,4S,5R,7aS)-5-Hydroxy-7a-methyl-1-oxooctahydro-1H-inden-4-yl]-3-oxopropanoyl-CoA => Acetyl-CoA + (3aS,4S,5R,7aS)-5-Hydroxy-7a-methyl-1-oxooctahydro-1H-indene-4-carboxyl-CoA. 3-[(3aS,4S,5R,7aS)-5-Hydroxy-7a-methyl-1-oxooctahydro-1H-inden-4-yl]-3-oxopropanoyl-CoA + CoA <=> (3aS,4S,5R,7aS)-5-Hydroxy-7a-methyl-1-oxooctahydro-1H-indene-4-carboxyl-CoA + Acetyl-CoA (R13479, EC 2.3.1.16). Catalysed by acetyl-CoA acyltransferase: GRQ40_07285, GRQ40_15815.
9-Carboxy-6-methyl-3,7-dioxononanoyl-CoA => Acetyl-CoA + 7-Carboxy-4-methyl-5-oxoheptanoyl-CoA. 9-Carboxy-6-methyl-3,7-dioxononanoyl-CoA + CoA <=> 7-Carboxy-4-methyl-5-oxoheptanoyl-CoA + Acetyl-CoA (R13483, EC 2.3.1.16). Catalysed by acetyl-CoA acyltransferase: GRQ40_07285, GRQ40_15815.
(25R)-3-Oxocholest-4-en-26-oyl-CoA <=> (25S)-3-Oxocholest-4-en-26-oyl-CoA (R13462, EC 5.1.99.4). Catalysed by alpha-methylacyl-CoA racemase: GRQ40_07270.
3,24-Dioxocholest-4-en-26-oyl-CoA => Propanoyl-CoA + 3-Oxochol-4-en-24-oyl-CoA. 3,24-Dioxocholest-4-en-26-oyl-CoA + CoA <=> 3-Oxochol-4-en-24-oyl-CoA + Propanoyl-CoA (R13467, EC 2.3.1.16). Catalysed by acetyl-CoA acyltransferase: GRQ40_07285, GRQ40_15815.
3,22-Dioxochol-4-en-24-oyl-CoA => Acetyl-CoA + 3-Oxopregnene-20-carboxyl-CoA. 3,22-Dioxochol-4-en-24-oyl-CoA + CoA <=> 3-Oxopregnene-20-carboxyl-CoA + Acetyl-CoA (R13471, EC 2.3.1.16). Catalysed by acetyl-CoA acyltransferase: GRQ40_07285, GRQ40_15815.

Compounds on the reference map, across all species:
Pyruvate; Acetyl-CoA; Succinyl-CoA; Propanoyl-CoA; Cholesterol; Androstenedione; Propanal; Testosterone; Cholest-4-en-3-one; 5alpha-Androstane-3,17-dione; Dehydroepiandrosterone; 3,4-Dihydroxy-9,10-secoandrosta-1,3,5(10)-triene-9,17-dione; 3-Hydroxy-5,9,17-trioxo-4,5:9,10-disecoandrosta-1(10),2-dien-4-oate; 4-Hydroxy-2-oxohexanoic acid; Epiandrosterone; 2-Hydroxy-cis-hex-2,4-dienoate; 9alpha-Hydroxyandrosta-1,4-diene-3,17-dione; 3-Hydroxy-9,10-secoandrosta-1,3,5(10)-triene-9,17-dione; Androsta-1,4-diene-3,17-dione; 3-[(3aS,4S,7aS)-7a-Methyl-1,5-dioxo-octahydro-1H-inden-4-yl]propanoate; 5-Androstene-3,17-dione; 3-[(3aS,4S,7aS)-7a-Methyl-1,5-dioxo-octahydro-1H-inden-4-yl]propanoyl-CoA; (25R)-3-Oxocholest-4-en-26-oate; (25S)-3-Oxocholest-4-en-26-oyl-CoA; Delta4-Dafachronic acid; 3-Oxochol-4-en-24-oyl-CoA; 3-[(3aS,4S,5R,7aS)-5-Hydroxy-7a-methyl-1-oxooctahydro-1H-inden-4-yl]propanoyl-CoA; (2E)-3-[(3aS,4S,5R,7aS)-5-Hydroxy-7a-methyl-1-oxooctahydro-1H-inden-4-yl]prop-2-enoyl-CoA; 3-[(3aS,4S,5R,7aS)-5-Hydroxy-7a-methyl-1-oxooctahydro-1H-inden-4-yl]-3-hydroxypropanoyl-CoA; 3-[(3aS,4S,5R,7aS)-5-Hydroxy-7a-methyl-1-oxooctahydro-1H-inden-4-yl]-3-oxopropanoyl-CoA; (3aS,4S,5R,7aS)-5-Hydroxy-7a-methyl-1-oxooctahydro-1H-indene-4-carboxyl-CoA; (7aS)-7a-Methyl-1,5-dioxo-2,3,5,6,7,7a-hexahydro-1H-indene-4-carboxyl-CoA; 3-Oxocholest-4,24-dien-26-oyl-CoA; (25R)-3-Oxocholest-4-en-26-oyl-CoA; 24-Hydroxy-3-oxocholest-4-en-26-oyl-CoA; 3,24-Dioxocholest-4-en-26-oyl-CoA; 3-Oxochol-4,22-dien-24-oyl-CoA; (22S)-Hydroxy-3-oxochol-4-en-24-oyl-CoA; 3,22-Dioxochol-4-en-24-oyl-CoA; 3-Oxopregnene-20-carboxyl-CoA; 3-Oxo-4,17-pregnadiene-20-carboxyl-CoA; 17-Hydroxy-3-oxo-4-pregnene-20-carboxyl-CoA; (3R)-2-(2-carboxyethyl)-3-methyl-6-oxocyclohex-1-ene-1-carboxyl-CoA; 9-Carboxy-6-methyl-3,7-dioxononanoyl-CoA; 7-Carboxy-4-methyl-5-oxoheptanoyl-CoA; (2E)-7-Carboxy-4-methyl-5-oxohept-2-enoyl-CoA; 7-Carboxy-3-hydroxy-4-methyl-5-oxoheptanoyl-CoA; 7-Carboxy-4-methyl-3,5-dioxoheptanoyl-CoA; 5-Carboxy-2-methyl-3-oxopentanoyl-CoA

Related pathways:
Glycolysis / Gluconeogenesis; Citrate cycle (TCA cycle); Propanoate metabolism
